Organism: Syncephalastrum racemosum. Proteins placed by automatic annotation (unreviewed entries).

Member: galactokinase (EC 2.7.1.6). Genes: BCR43DRAFT_462237 (A0A1X2H4F0)
  alpha-D-galactose + ATP = alpha-D-galactose 1-phosphate + ADP + H(+) [RHEA:13553]
Member: UDP-glucose--hexose-1-phosphate uridylyltransferase (EC 2.7.7.12). Genes: BCR43DRAFT_451053 (A0A1X2HWX0)
  alpha-D-galactose 1-phosphate + UDP-alpha-D-glucose = alpha-D-glucose 1-phosphate + UDP-alpha-D-galactose [RHEA:13989]
Member: UDP-glucose 4-epimerase (EC 5.1.3.2). Genes: BCR43DRAFT_492773 (A0A1X2H9J6), BCR43DRAFT_441705 (A0A1X2HAS9)
  UDP-alpha-D-glucose = UDP-alpha-D-galactose [RHEA:22168]

Pathway: galactose metabolism (carbohydrate metabolism) in Syncephalastrum racemosum.
